A KEGG organism pathway
Organism: Zingiber officinale (ginger) (Eukaryotes > Plants > Monocots > Ginger family)
The steps and any description are KEGG's general ones. This genome's genes are matched to them by orthology.

[Reaction sequence 1]
1) Nitrate => Nitrite. Nitrite + NAD+ + H2O <=> Nitrate + NADH + H+ (R00794, EC 1.7.1.1, 1.7.1.2). Catalysed by nitrate reductase (NAD(P)H): 121976120, 122010408, 121971533, 122016977. Alternatively: Nitrite + NADP+ + H2O <=> Nitrate + NADPH + H+ (R00796, EC 1.7.1.2, 1.7.1.3). Catalysed by nitrate reductase (NAD(P)H): 121976120, 122010408, 121971533, 122016977.
2) Nitrite => Ammonia. Ammonia + 2 H2O + 6 Oxidized ferredoxin <=> Nitrite + 6 Reduced ferredoxin + 6 H+ (R00790, EC 1.7.7.1). Catalysed by ferredoxin-nitrite reductase: 121976112, 121971545.

[Further reactions]
- Ammonia => L-Glutamine. ATP + L-Glutamate + Ammonia <=> ADP + Orthophosphate + L-Glutamine (R00253, EC 6.3.1.2). Catalysed by glutamine synthetase: 122041317, 121974686, 122025459, 122045808, 122008629, 122033395, 121982507, 122020713, 122021676, 122015505, 122038192, 122024587.
- L-Glutamine => L-Glutamate. 2 L-Glutamate + 2 Oxidized ferredoxin <=> L-Glutamine + 2-Oxoglutarate + 2 Reduced ferredoxin + 2 H+ (R00021, EC 1.4.7.1). Catalysed by glutamate synthase (ferredoxin): 122051435, 122055660.
- L-Glutamate <=> Ammonia. L-Glutamate + NAD+ + H2O <=> 2-Oxoglutarate + Ammonia + NADH + H+ (R00243, EC 1.4.1.3). Catalysed by glutamate dehydrogenase (NAD(P)+): 122019652, 121995897, 121981021, 122012217, 121984972, 122015085, 122025113.
- L-Glutamate <=> Ammonia. L-Glutamate + NADP+ + H2O <=> 2-Oxoglutarate + Ammonia + NADPH + H+ (R00248, EC 1.4.1.3, 1.4.1.4). Catalysed by glutamate dehydrogenase (NAD(P)+): 122019652, 121995897, 121981021, 122012217, 121984972, 122015085, 122025113; glutamate dehydrogenase (NADP+): 122041720, 122045422, 122046241, 121992559.
- L-Glutamine => L-Glutamate. 2 L-Glutamate + NAD+ <=> L-Glutamine + 2-Oxoglutarate + NADH + H+ (R00093, EC 1.4.1.14). Catalysed by glutamate synthase (NADH): 122025187, 122026291, 122032959, 122033388, 122020245.
- CO2 => HCO3-. HCO3- + H+ <=> CO2 + H2O (R10092, EC 4.2.1.1). Catalysed by carbonic anhydrase: 122005374, 122027375, 122006855, 122029559, 121992409, 122031643, 122048566, 121996356, 122034156, 122051522, 121968535, 122052548, 122001086, 122056049, 122002612; carbonic anhydrase: 122056735, 121989096, 122019596, 122044138, 122044139, 121977036, 121977430, 121977431, 121992521, 121994856, 122047293, 122048727, 122048729, 122048731, 122048732, 122048733, 122011009, 122051531, 121998055, 122052248, 122013930, 122021796, 122023317, 121972013, 122040169, 122056059, 121973195, 121973196, 122024956.
- HCO3- + Cyanate => Carbamate. Cyanate + H+ + HCO3- <=> CO2 + Carbamate (R03546, EC 4.2.1.104). Catalysed by cyanate lyase: 121967670, 122052917.
- Formamide => Ammonia + Formate. Formamide + H2O <=> Formate + Ammonia (R00524, EC 3.5.1.49). Catalysed by formamidase: 122027914, 122027924, 121969766, 121969779.

[Other genes on the map]
- 121974816: high-affinity nitrate transporter 2.1-like [K02575]
- 122026116: high-affinity nitrate transporter 2.3-like [K02575]
- 122006491: high affinity nitrate transporter 2.5-like [K02575]
- 122030500: high-affinity nitrate transporter 2.3-like [K02575]
- 121969682: high-affinity nitrate transporter 2.1-like [K02575]
- 122002230: high-affinity nitrate transporter 2.3-like [K02575]

[Compounds on the reference map, across all species]
Oxygen; CO2; Ammonia; L-Glutamate; Formate; L-Glutamine; Nitrite; Carbamoyl phosphate; Hydroxylamine; Nitrate; HCO3-; Formamide; Nitric oxide; Nitrogen; Nitrile; Nitrous oxide; Cyanate; Carbamate; Hydrazine; Nitroalkane

This pathway is Nitrogen metabolism - Zingiber officinale (ginger).
KEGG pathway zof00910
Class: Metabolism > Energy metabolism

The biological process of the nitrogen cycle is a complex interplay among many microorganisms catalyzing different reactions, where nitrogen is found in various oxidation states ranging from +5 in nitrate to -3 in ammonia. The core nitrogen cycle involves four reduction pathways and two oxidation pathways. Nitrogen fixation is the process of reducing atmospheric molecular nitrogen to ammonia, a biologically useful reduced form incorporated into amino acids and other vital compounds. The ability of fixing atmospheric nitrogen by the nitrogenase enzyme complex is present in restricted prokaryotes (diazotrophs). The other reduction pathways are assimilatory nitrate reduction and dissimilatory nitrate reduction both for conversion to ammonia, and denitrification. Denitrification is a respiration in which nitrate or nitrite is reduced as a terminal electron acceptor under low oxygen or anoxic conditions, producing gaseous nitrogen compounds (N2, NO and N2O) to the atmosphere. The two oxidation pathways are nitrification and anaerobic ammonium oxidation (anammox). Nitrification is the oxidation of ammonia (NH3) with oxygen into nitrite followed by the oxidation of nitrite into nitrate. The first step is performed by ammonia-oxidizing microorganisms (e.g., Nitrosomonas and Nitrosococcus) and the second step by nitrite-oxidizing microorganisms (e.g., Nitrobacter). Anammox is a biochemical process of oxidizing ammonium (NH4+) into dinitrogen gas (N2) using nitrite as an electron acceptor. It occurs in the anammoxosome, a membrane bound compartment inside the cytoplasm, of anammox bacteria (e.g., Planctomycetes).

[Modules complete in this genome]
- Assimilatory nitrate reduction, nitrate => ammonia (M00531)

[Related pathways]
- Arginine biosynthesis; Alanine, aspartate and glutamate metabolism; Cyanoamino acid metabolism; Glyoxylate and dicarboxylate metabolism
